Protein modification > acetylation > N-terminal acetylase (NatD)
Triticum turgidum, MapMan bin assignment (PLAZA 5.0)

Identifier: 18.2.4
Parent bin: Protein modification > acetylation

Genes assigned to this bin (2):
- TRITD6Av1G196600
- TRITD6Bv1G190240
